Beta-alanine metabolism in Peptostreptococcus anaerobius 653 L
Subsystem of AGORA2 Peptostreptococcus anaerobius 653 L, a genome-scale metabolic model of Peptostreptococcus anaerobius 653 L, version 2.01. It holds 6 reactions and 5 genes.
Reactions are grouped by the subsystem they have in other AGORA2 strains.

reaction | equation | compartment | EC | gene rule | PMID
2,3-diaminopropanoate ammonia-lyase | 2,3-diaminopropionate + H2O <=> 2 Ammonium + Pyruvate | cytoplasm | - | ilvA [WP_002843127.1] | -
N-(D-1-carboxyethyl)-beta-alanine:NAD+ oxidoreductase(beta-alanine-forming) | beta-Alanopine + H2O + NAD+ <=> beta-alanine + H+ + NADH + Pyruvate | cytoplasm | - | HMPREF0631_RS04950 [WP_002843856.1] or HMPREF0631_RS04950 or HMPREF0631_RS07300 [WP_002844175.1] | -
N-Acetyl-beta-alanine amidohydrolase | H2O + N-Acetyl-beta-alanine <=> Acetate + beta-alanine | cytoplasm | - | nagA [WP_002842555.1] or nagA [HMPREF0631_RS00100] | -
Aminobutyraldehyde Dehydrogenase | 4-Aminobutanal + H2O + NAD+ => 4-Aminobutanoate + 2 H+ + NADH | cytoplasm | 1.2.1.-, 1.2.1.19, 1.2.1.3 | HMPREF0631_RS07605 [WP_002844253.1] | -
4-Aminobutyraldehyde:nad[c]+ oxidoreductase | 4-Aminobutanal + H2O + NADP+ <=> 4-Aminobutanoate + 2 H+ + NADPH | cytoplasm | 1.2.1.3 | HMPREF0631_RS07605 [WP_002844253.1] | -
Beta-Aminopropion Aldehyde:NAD+ Oxidoreductase | beta-Aminopropion aldehyde + H2O + NAD+ => beta-alanine + 2 H+ + NADH | cytoplasm | - | HMPREF0631_RS07605 [WP_002844253.1] | -